Protoporphyrin-IX biosynthesis in Serinibacter salmoneus

Class: Porphyrin-containing compound metabolism. Proteins placed by automatic annotation (unreviewed entries).

Sub-pathway: 5-aminolevulinate from L-glutamyl-tRNA(Glu)
Step 1 of 2: glutamyl-tRNA reductase (EC 1.2.1.70). Genes: hemA (ATL40_1264, A0A2A9CZZ3)
  (S)-4-amino-5-oxopentanoate + tRNA(Glu) + NADP(+) = L-glutamyl-tRNA(Glu) + NADPH + H(+) [RHEA:12344]
Step 2 of 2: glutamate-1-semialdehyde 2,1-aminomutase (EC 5.4.3.8). Genes: hemL (ATL40_1256, A0A2A9CZ18)
  (S)-4-amino-5-oxopentanoate = 5-aminolevulinate [RHEA:14265]

Sub-pathway: coproporphyrinogen-III from 5-aminolevulinate
Step 1 of 4: porphobilinogen synthase (EC 4.2.1.24). Genes: ATL40_1257 (A0A2A9D1F9)
  2 5-aminolevulinate = porphobilinogen + 2 H2O + H(+) [RHEA:24064]
Step 3 of 4: uroporphyrinogen-III synthase (EC 4.2.1.75). Genes: ATL40_1258 (A0A2A9D1G3)
  hydroxymethylbilane = uroporphyrinogen III + H2O [RHEA:18965]
Step 4 of 4: uroporphyrinogen decarboxylase (EC 4.1.1.37). Genes: hemE (ATL40_1263, A0A2A9D0B1)
  uroporphyrinogen III + 4 H(+) = coproporphyrinogen III + 4 CO2 [RHEA:19865]
